Organism: Amycolatopsis panacis. Proteins placed by automatic annotation (unreviewed entries).

Member: 5-amino-6-(D-ribitylamino)uracil--L-tyrosine 4-hydroxyphenyl transferase (EC 2.5.1.147); 7,8-didemethyl-8-hydroxy-5-deazariboflavin synthase (EC 4.3.1.32). Genes: D5S19_10650 (A0A419I6A0)
  5-amino-6-(D-ribitylamino)uracil + L-tyrosine + S-adenosyl-L-methionine = 5-amino-5-(4-hydroxybenzyl)-6-(D-ribitylimino)-5,6-dihydrouracil + 2-iminoacetate + 5'-deoxyadenosine + L-methionine + H(+) [RHEA:55200]
  5-amino-5-(4-hydroxybenzyl)-6-(D-ribitylimino)-5,6-dihydrouracil + S-adenosyl-L-methionine = 7,8-didemethyl-8-hydroxy-5-deazariboflavin + 5'-deoxyadenosine + L-methionine + NH4(+) + H(+) [RHEA:55204]

Pathway: coenzyme F0 biosynthesis (cofactor biosynthesis) in Amycolatopsis panacis.
